EMBL GEMs Celeribacter neptunius DSM 26471: Central Metabolism
Organism: Celeribacter neptunius DSM 26471
7 reactions and 11 genes.
The model file names no subsystems; reactions are grouped by the subsystem or pathway that their identifiers have in BiGG, VMH, KEGG or MetaCyc, so a group may be only a fragment of its pathway.

1. Glycerol-3-phosphate dehydrogenase (FAD), EC 1.1.99.5
   Flavin adenine dinucleotide oxidized + Glycerol 3-phosphate -> Dihydroxyacetone phosphate + Flavin adenine dinucleotide reduced  (cytosol)
   Genes: WP_090058716.1

2. Gamma-hydroxybutyrate dehydrogenase (NADPH), EC 1.1.1.-, 1.1.1.
   H+ + Nicotinamide adenine dinucleotide phosphate - reduced + Succinic semialdehyde <-> Gamma-hydroxybutyrate + Nicotinamide adenine dinucleotide phosphate  (cytosol)
   Genes: WP_090057019.1

3. Inositol 2-dehydrogenase, EC 1.1.1.18
   Myo-Inositol + Nicotinamide adenine dinucleotide -> H+ + Nicotinamide adenine dinucleotide - reduced + 2-Inosose  (cytosol)
   Genes: WP_090055580.1

4. 3-oxoacid CoA-transferase (Succinyl-CoA: acetoacetate), EC 2.8.3.5
   Acetoacetate + Succinyl-CoA -> Acetoacetyl-CoA + Succinate  (cytosol)
   Genes: WP_090061329.1 or WP_090061455.1 or (WP_090061329.1 and WP_090061455.1) or (WP_090061329.1 and WP_090062901.1)

5. Pyruvate synthase
   Coenzyme A + Pyruvate + Ferredoxin (oxidized form 4:2) -> Acetyl-CoA + CO2 + H+ + Ferredoxin (reduced form 4:2)  (cytosol)
   Genes: WP_090059286.1

6. Pyruvate,phosphate dikinase., EC 2.7.9.1
   ATP + Phosphate + Pyruvate -> AMP + H+ + Phosphoenolpyruvate + Diphosphate  (cytosol)
   Genes: WP_090055888.1

7. Ribulose-bisphosphate carboxylase, EC 4.1.1.39
   CO2 + H2O + D-Ribulose 1,5-bisphosphate -> 2 3-Phospho-D-glycerate + 2 H+  (cytosol)
   Genes: WP_090060133.1 or (WP_090061944.1 and WP_090062002.1)

Genes: WP_090058716.1, WP_090057019.1, WP_090055580.1, WP_090061329.1, WP_090061455.1, WP_090062901.1, WP_090059286.1, WP_090055888.1, WP_090060133.1, WP_090061944.1, WP_090062002.1